Processing and activation of SUMO

Organism: Saccharomyces cerevisiae
Source: Reactome R-SCE-3215018; GO: protein sumoylation (GO:0016925)

Inferred computationally, by protein orthology, from the curated human pathway; names of forms and residue numbers follow that pathway's proteins.

Parent pathway: SUMOylation
Sub-pathways:
- SUMO is proteolytically processed
- SUMO is conjugated to E1 (UBA2:SAE1)
- SUMO is transferred from E1 to E2 (UBE2I, UBC9)

PMID: 21102611, 16738315, 16253240, 12192048, 14563852, 17099698, 17099700, 20462400, 11896061, 20674646, 17768054, 16738331, 19923268, 17591783

Participating genes (sub-pathways included) (6): AOS1, SMT3, UBA2, UBC9, ULP1, ULP2